One subsystem of EMBL GEMs Cyclobacterium lianum CGMCC 1 6102, a genome-scale metabolic model of Cyclobacterium lianum CGMCC 1 6102: 3 reactions and 1 gene.
The model file names no subsystems; reactions are grouped by the subsystem or pathway that their identifiers have in BiGG, VMH, KEGG or MetaCyc, so a group may be only a fragment of its pathway.

- ATP + D Gluconate -> 6-Phospho-D-gluconate + ADP + H+ in the cytosol. Gluconokinase (EC 2.7.1.12), no gene assigned.
- 2-Methylcitrate <-> Methylisocitrate in the cytosol. Methyl cis aconitase, no gene assigned.
- H+ + L-tartrate -> CO2 + (R)-Glycerate in the cytosol. Tartrate decarboxylase (EC 4.1.1.73), encoded by WP_073097588.1.

Subsystem: Carbohydrates and related molecules